stachyose biosynthesis

Organism: Zea mays M37W
Source: MaizeGDB_E2P2_M37W E2P2 pathway table (computationally predicted pathway/genome database)

Identifier: PWY-5337
Synonyms: raffinose biosynthesis
Pathway class: Oligosaccharide Biosynthesis
Evidence in the reference record: experimental
References: PMID 10334866, 11115877, 11846875, 15474032

Summary (from the reference record of this pathway):
General Information: Stachyose and raffinose are two members of the so-called 'raffinose series' of sucrosyl oligosaccharides (also known as raffinose family oligosaccharides, RFOs). Sucrosyl oligosaccharides represent a large portion of primary oligosaccharides in plants (defined as oligosaccharides synthesized by the action of a glycosyl transferase that mediates the transfer of a glycopyranosyl residue to either the glucopyranosyl or fructofuranosyl moiety of sucrose. They are differentiated from secondary oligosaccharides which are generated by the hydrolysis of higher oligosaccharides, polysaccharides or heterosides. For review, see ). Members of the raffinose series occur at least in traces in each plant family; it is one of the most widespread sucrosyl oligosaccharide series in flowering plants and might even be ubiquitous (see for review). This series comprises raffinose, stachyose, verbascose,ajugose (see also ajugose biosynthesis I (galactinol-dependent)) as well as several other compounds with a higher degree of polymerization (DP; the highest is a nonasaccharide; none of these higher-DP oligosaccharides in the series have not yet been named). The sugars of this series consist of α1,6-linked chains of D-galactose attached to the 6-glucosyl position of sucrose. They are synthesized in leaves, roots and tubers. Raffinose is usually found in all parts of the plants including seeds, unless another sucrosyl oligosaccharide series prevails. Stachyose is often the main oligosaccharide in storage organs although variations occur between species. Functionally, these soluble carbohydrates are used for carbon transport and storage by the plant, although they have also been reported as possibly acting as protective agents during maturation of drying seeds and during cold stress [PMID 12223781, 11115899]. Sugars of this series have long been considered as undesirable non-digestible factors that promote flatulence. Recently, however, it has been suggested that they might have beneficial effects on the gut microflora. Moreover, they have been suggested for non-food applications (organ preservation) [PMID 11308150]. Enzymes of the pathway: The first step of the biosynthesis starts with the formation of the unusual galactosyl donor galactinol. The enzyme allowing the formation of this compound is galactinol synthase, which catalyzes the transfer of a galactosyl residue from UDP-galactose onto myo-inositol [UDP-galactose:myo-inositol (1-α-D) galactosyltransferase]. Several enzymes with this activity have been characterized and purified. The only known function of galactinol is in the biosynthesis of RFOs; it has therefore been postulated that galactinol synthase might be the committed and regulatory step for the synthesis of these compounds. The following step consists in the transfer of galactosyl units from galactinol to sucrose to form raffinose, the first RFO of the series. The enzyme catalyzing this reaction is known as raffinose synthase (galactinol:sucrose 6-galactosyltransferase). Stachyose is formed by the additional incorporation of a galactosyl unit to raffinose by a stachyose synthase (galactinol:raffinose 6-galactosyltransferase).

Reaction steps:
1. UDP-α-D-galactose + myo-inositol => H+ + galactinol + UDP (EC 2.4.1.123; 2.4.1.123-RXN)
   enzyme: inositol 3-alpha-galactosyltransferase, encoded by Zm00032ab015600, Zm00032ab346170, Zm00032ab412480
2. galactinol + sucrose => myo-inositol + raffinose (EC 2.4.1.82; 2.4.1.82-RXN)
   enzyme: galactinol--sucrose galactosyltransferase, encoded by Zm00032ab006430, Zm00032ab064200, Zm00032ab082340, Zm00032ab126110, Zm00032ab199460, Zm00032ab287290, Zm00032ab293410, Zm00032ab316150
3. galactinol + raffinose => myo-inositol + stachyose (EC 2.4.1.67; 2.4.1.67-RXN)
   no enzyme is linked to this step in the database

Genes (11): Zm00032ab015600, Zm00032ab346170, Zm00032ab412480, Zm00032ab006430, Zm00032ab064200, Zm00032ab082340, Zm00032ab126110, Zm00032ab199460, Zm00032ab287290, Zm00032ab293410, Zm00032ab316150
